Clusters of the STRING functional association network
Organism: Alloalcanivorax xenomutans
Each line gives the genes, then the name.

P40_02995, P40_03005, P40_03010, P40_03015, P40_08205 -> Glycosyltransferase family 9 (heptosyltransferase), and O-Antigen ligase
P40_08045, P40_13255, P40_13270, P40_13275, P40_13280 -> Protein dephosphorylation, and Mtb iron assimilation by chelation
P40_03030, P40_08050, P40_08110, P40_08135, P40_08145, P40_08150, P40_08165, P40_08170, P40_08175, P40_08295, P40_08305 -> Polysaccharide biosynthetic process, and Uridylyltransferase activity
P40_08050, P40_08110, P40_08165, P40_08170, P40_08295, P40_08305 -> Polysaccharide biosynthetic process
P40_02145, P40_16765, P40_16770, P40_16775, P40_16790, P40_16795, P40_16810, P40_16815, P40_16820, P40_16825 -> Mixed, incl. Phosphotransferase system (PTS), and Lipopolysaccharide transport
P40_02145, P40_16810, P40_16815, P40_16820, P40_16825 -> Phosphotransferase system (PTS), and Regulation of catabolic process
P40_16765, P40_16770, P40_16775, P40_16790, P40_16795 -> Lipopolysaccharide transport, and BolA-like protein
P40_06585, rpmF, rplT, P40_14965, rpmA, rplU -> Ribosomal large subunit assembly, and Ribosome
P40_00670, P40_01130, P40_01135, P40_01140, P40_02260, P40_03090, hemH, P40_03745, P40_09500, P40_10990, P40_12140, P40_16280, P40_16390, P40_17055, P40_17860, P40_17865, P40_18440, P40_18445, P40_18450, P40_18455, P40_19240, P40_19245, P40_19250, P40_19255, P40_19260, P40_19270, P40_19275, P40_19280, P40_19285, hemE, P40_19450, P40_19455, P40_19605, P40_19800, P40_20110, P40_20115, P40_20120, P40_20145, P40_20150, P40_20155, P40_20160, P40_20165, P40_20205 -> Porphyrin and chlorophyll metabolism, and Biotin biosynthesis
P40_00670, hemH, P40_09500, P40_10990, P40_12140, P40_16280, P40_17055, P40_18440, P40_18455, hemE, P40_19450, P40_19455, P40_19605, P40_19800, P40_20110, P40_20115, P40_20120, P40_20145, P40_20150, P40_20155, P40_20160, P40_20165, P40_20205 -> Tetrapyrrole biosynthetic process
P40_00670, hemH, P40_09500, P40_10990, P40_17055, P40_18440, P40_18455, hemE, P40_19450, P40_19455, P40_19605, P40_19800 -> Heme biosynthetic process
P40_17055, P40_18455, P40_19450, P40_19455, P40_19605 -> Protoporphyrinogen IX metabolic process
P40_00670, hemH, P40_10990, P40_18440, hemE -> Protoporphyrinogen IX metabolic process
P40_20110, P40_20145, P40_20150, P40_20155, P40_20160, P40_20165, P40_20205 -> Cobalamin biosynthesis, and Threonine-phosphate decarboxylase activity
P40_01130, P40_01135, P40_01140, P40_02260, P40_03090, P40_03745, P40_16390, P40_17860, P40_17865, P40_18445, P40_18450, P40_19240, P40_19245, P40_19250, P40_19255, P40_19260, P40_19270, P40_19275, P40_19280, P40_19285 -> Mixed, incl. Biotin biosynthesis, and Thiamine diphosphate metabolic process
P40_01130, P40_01135, P40_01140, P40_03090, P40_03745, P40_16390, P40_17860, P40_17865, P40_18445, P40_18450 -> Thiamine diphosphate metabolic process, and D-alanine metabolic process
P40_01130, P40_01135, P40_03090, P40_18445, P40_18450 -> Thiamine biosynthesis
P40_02260, P40_19240, P40_19245, P40_19250, P40_19255, P40_19260 -> Biotin biosynthesis
P40_02095, P40_02290, P40_02830, P40_02865, P40_03100, P40_04270, P40_04875, P40_06530, P40_06535, P40_06540, P40_06545, P40_06550, P40_07455, P40_08340, P40_08345, P40_08425, P40_08430, P40_08605, P40_08630, P40_08635, P40_08640, P40_09200, P40_09390, P40_09395, P40_09405, mnmA, P40_09415, P40_09420, P40_10710, P40_10720, P40_10780, P40_10800, P40_10810, P40_11515, P40_12720, P40_13125, P40_13130, P40_13140, P40_13905, P40_13910, P40_13915, P40_13920, P40_15060, P40_15065, tgt, P40_17255, P40_17260, P40_19545, P40_19550, P40_19560, P40_19565, P40_19570, P40_19575, P40_19585 -> Mixed, incl. Queuosine metabolic process, and RNA methyltransferase activity
P40_02095, P40_02290, P40_02830, P40_02865, P40_03100, P40_04270, P40_04875, P40_07455, P40_08340, P40_08345, P40_08425, P40_08430, P40_08605, P40_08630, P40_08635, P40_08640, P40_09200, P40_09390, P40_09395, P40_09405, mnmA, P40_09415, P40_09420, P40_10710, P40_10720, P40_10780, P40_10800, P40_10810, P40_11515, P40_12720, P40_13125, P40_13130, P40_13140, P40_13905, P40_13910, P40_13915, P40_13920, P40_15060, P40_15065, tgt, P40_17255, P40_17260, P40_19545, P40_19550, P40_19560, P40_19565, P40_19570, P40_19575, P40_19585 -> Mixed, incl. Queuosine metabolic process, and RNA methyltransferase activity
P40_02095, P40_02290, P40_03100, P40_04875, P40_08340, P40_08345, P40_08605, P40_08630, P40_08635, P40_08640, P40_09200, P40_10710, P40_10720, P40_10780, P40_10800, P40_10810, P40_11515, P40_12720, P40_13125, P40_13130, P40_13140, P40_13905, P40_13910, P40_13915, P40_13920, P40_19545, P40_19550, P40_19560, P40_19565, P40_19570, P40_19575, P40_19585 -> Mostly uncharacterized, incl. rRNA methyltransferase activity, and Metal ion transmembrane transporter activity
P40_02095, P40_02290, P40_03100, P40_04875, P40_08340, P40_08345, P40_08605, P40_08630, P40_08635, P40_08640, P40_09200, P40_10710, P40_10720, P40_10780, P40_10800, P40_10810, P40_11515, P40_12720, P40_13125, P40_13130, P40_13140 -> Mostly uncharacterized, incl. rRNA (guanine-N2-)-methyltransferase activity, and Metal ion transmembrane transporter activity
P40_02095, P40_02290, P40_03100, P40_04875, P40_08605, P40_08630, P40_08635, P40_08640, P40_09200, P40_10710, P40_10720, P40_11515, P40_12720, P40_13125, P40_13130, P40_13140 -> Mostly uncharacterized, incl. rRNA (guanine-N2-)-methyltransferase activity, and Protein of unknown function, DUF481
P40_02290, P40_03100, P40_04875, P40_08605, P40_08630, P40_09200, P40_11515, P40_12720 -> Mixed, incl. Uncharacterised protein family (UPF0149), and Protein stabilization
P40_02095, P40_08635, P40_08640, P40_10710, P40_10720 -> rRNA (guanine-N2-)-methyltransferase activity, and Protein of unknown function, DUF481
P40_08340, P40_08345, P40_10780, P40_10800, P40_10810 -> Mixed, incl. Zinc ion transmembrane transport, and Sodium:proton antiporter activity
P40_13905, P40_13910, P40_13915, P40_13920, P40_19545, P40_19550, P40_19560, P40_19565, P40_19570, P40_19575, P40_19585 -> Mostly uncharacterized, incl. DNA integration, and HIT domain
P40_19560, P40_19565, P40_19570, P40_19575, P40_19585 -> Mixed, incl. DNA integration, and Amino-acid racemase activity
rpmB, rpmG, rpsU, P40_17930, rpmE -> Ribosome
P40_02830, P40_02865, P40_04270, P40_07455, P40_08425, P40_08430, P40_09390, P40_09395, P40_09405, mnmA, P40_09415, P40_09420, P40_15060, P40_15065, tgt, P40_17255, P40_17260 -> Mixed, incl. Queuosine metabolic process, and tRNA methylation
P40_02865, P40_09390, P40_09395, P40_09405, mnmA, P40_09415, P40_09420 -> Mixed, incl. RNA adenylyltransferase activity, and Post-translational protein modification
P40_04270, P40_07455, P40_15060, P40_15065, tgt, P40_17255, P40_17260 -> Queuosine metabolic process
P40_06530, P40_06535, P40_06540, P40_06545, P40_06550 -> NUDIX domain, and Protein of unknown function (DUF1289)
P40_01270, P40_10825, P40_10830, P40_12895, P40_12910, P40_12915, P40_12920, P40_13295, P40_13300, P40_13550, P40_19480 -> Mixed, incl. Xenobiotic transport, and Regulation of signaling
P40_01270, P40_12895, P40_12910, P40_12915, P40_12920, P40_13550 -> Mixed, incl. Regulation of signaling, and NAD dependent epimerase/dehydratase family
P40_10825, P40_10830, P40_13295, P40_13300, P40_19480 -> Xenobiotic transport, and Elongation factor
P40_04590, P40_07170, P40_07175, P40_09110, P40_09115 -> Mixed, incl. tRNA (Uracil-5-)-methyltransferase, and EamA-like transporter family
P40_00030, P40_00705, P40_00880, P40_01810, P40_03190, P40_03575, P40_04075, P40_04355, P40_04605, P40_05310, P40_08820, P40_08830, P40_08835, P40_09105, P40_09730, P40_09805, P40_11175, P40_11180, P40_11210, P40_11220, P40_11225, P40_11230, P40_11735, P40_11740, P40_12900, P40_13205, P40_14020, P40_14535, P40_14540, P40_14625, P40_15325, P40_17160, P40_17365, P40_17370, P40_17375, P40_17380, P40_17385, P40_17390, P40_17395, P40_17765, P40_18100, P40_18460, P40_18465, P40_18475, P40_18480, P40_18485, P40_18875, P40_20275, P40_20280, P40_21165, P40_21435 -> Mixed, incl. Glycerophospholipid metabolism, and Choline metabolic process
P40_00030, P40_00705, P40_00880, P40_01810, P40_03190, P40_03575, P40_04075, P40_04355, P40_04605, P40_05310, P40_08820, P40_09105, P40_09730, P40_09805, P40_11220, P40_11225, P40_11230, P40_11735, P40_11740, P40_12900, P40_13205, P40_14020, P40_14535, P40_14540, P40_14625, P40_15325, P40_17160, P40_17765, P40_18100, P40_18460, P40_18465, P40_18475, P40_18480, P40_18485, P40_18875, P40_20275, P40_20280, P40_21435 -> Mixed, incl. Glycerophospholipid metabolism, and Choline metabolic process
P40_00030, P40_00705, P40_01810, P40_03190, P40_03575, P40_04075, P40_04355, P40_04605, P40_05310, P40_08820, P40_09105, P40_09730, P40_09805, P40_11220, P40_11225, P40_11230, P40_11735, P40_11740, P40_12900, P40_13205, P40_14020, P40_14535, P40_14540, P40_15325, P40_17160, P40_17765, P40_18100, P40_18875, P40_20275, P40_20280, P40_21435 -> Glycerophospholipid metabolism, and Choline dehydrogenase activity
